# ENPP6
Organism: Homo sapiens
Evidence: text mining, prediction, high-throughput screens or automatic expansion of pathway diagrams; not curated as such by hand
Identifier: Q6UWR7
Protein name: Glycerophosphocholine cholinephosphodiesterase ENPP6

Text-mined or predicted regulation:
- Transcription factors without a cited paper, each regulates transcription of ENPP6: CEBPA, CTCF, E2F1, EGR1, ETS1, FOS, FOXA1, GATA3, HNF4A, SOX2, STAT1, TFAP2C [PAZAR, DoRothEA confidence D]